# RNA polymerase - Methanococcoides orientis
KEGG pathway melo03020
Organism: Methanococcoides orientis (Prokaryotes > Archaea > Methanobacteriota > Methanococcoides)
Projected from a reference pathway through KEGG orthologs, so not all of it need apply to this organism.
Class: Genetic Information Processing > Transcription

Genes
rpoB (J7W08_07085): DNA-directed RNA polymerase subunit [K03044; EC 2.7.7.6]
J7W08_07090: DNA-directed RNA polymerase subunit B'' [K03045; EC 2.7.7.6]
J7W08_07080: DNA-directed RNA polymerase subunit A' [K03041; EC 2.7.7.6]
rpoA2 (J7W08_07075): DNA-directed RNA polymerase subunit A'' [K03042; EC 2.7.7.6]
J7W08_01155: DNA-directed RNA polymerase subunit
[EC:2.7.7.6]
J7W08_08585: DNA-directed RNA polymerase subunit L [K03056; EC 2.7.7.6]
J7W08_00175: DNA-directed RNA polymerase [K03049; EC 2.7.7.6]
J7W08_04940: RNA polymerase Rpb4 family protein [K03051; EC 2.7.7.6]
J7W08_07095: DNA-directed RNA polymerase subunit H [K03053; EC 2.7.7.6]
J7W08_00720: DNA-directed RNA polymerase subunit K [K03055; EC 2.7.7.6]
J7W08_00710: DNA-directed RNA polymerase subunit N [K03058; EC 2.7.7.6]
J7W08_02020: DNA-directed RNA polymerase subunit P [K03059; EC 2.7.7.6]
